One subsystem of EMBL GEMs Paenibacillus rhizosphaerae FSL R5 0378, a genome-scale metabolic model of Paenibacillus rhizosphaerae FSL R5 0378: 3 reactions and 2 genes.
The model file names no subsystems; reactions are grouped by the subsystem or pathway that their identifiers have in BiGG, VMH, KEGG or MetaCyc, so a group may be only a fragment of its pathway.

reaction | equation | compartment | EC | gene rule | PMID
Starch hydrolysis by alpha-1,4-amylase and alpha-1,6 pullulanase | 499 H2O + Starch n=1200 repeat units (300 repeat units amylose, 900 repeat units amylopectin, corresponds to potatoe starch) -> 100 D-Glucose + 100 Maltose + 300 Maltotriose | extracellular space | - | WP_084203879.1 and WP_084204000.1 | -
Amylose hydrolysis by alpha-1,4-amylase | 199 H2O + Amylose (n=300 repeat units, alpha-1,4-glc) -> 100 D-Glucose + 100 Maltose | extracellular space | - | WP_084204000.1 | -
Pullulane hydrolysis by alpha-1,6 pullulanase and ? | 399 H2O + Pullulan (n=1200 repeat units, alpha-1,4 and alph-1,6 bounds) -> 400 Maltotriose | extracellular space | - | WP_084203879.1 | -

Genes: WP_084203879.1, WP_084204000.1

Subsystem: Starch metabolism